# One carbon pool by folate - Prevotella scopos
KEGG pathway pscj00670
Organism: Prevotella scopos (Prokaryotes > Bacteria > Bacteroidota > Prevotella)
Genes are placed on KEGG's reference pathway by orthology. The organism may not use every step.
Only part of this genome's gene assignments is listed here.
Class: Metabolism > Metabolism of cofactors and vitamins

C1-unit interconversion, prokaryotes (module M00140, complete in this genome)
1) Tetrahydrofolate <=> 5,10-Methylenetetrahydrofolate. 5,10-Methylenetetrahydrofolate + Glycine + H2O <=> Tetrahydrofolate + L-Serine (R00945, EC 2.1.2.1). Catalysed by glycine hydroxymethyltransferase: J4856_08925.
2) 5,10-Methylenetetrahydrofolate <=> 5,10-Methenyltetrahydrofolate. 5,10-Methylenetetrahydrofolate + NADP+ <=> 5,10-Methenyltetrahydrofolate + NADPH (R01220, EC 1.5.1.5). Catalysed by methylenetetrahydrofolate dehydrogenase (NADP+) / methenyltetrahydrofolate cyclohydrolase: folD (J4856_09910).
3) 5,10-Methenyltetrahydrofolate <=> 10-Formyltetrahydrofolate. 5,10-Methenyltetrahydrofolate + H2O <=> 10-Formyltetrahydrofolate + H+ (R01655, EC 3.5.4.9). Catalysed by methylenetetrahydrofolate dehydrogenase (NADP+) / methenyltetrahydrofolate cyclohydrolase: folD.
4) 10-Formyltetrahydrofolate <=> Tetrahydrofolate. Tetrahydrofolate + Formate + ATP <=> ADP + Orthophosphate + 10-Formyltetrahydrofolate (R00943, EC 6.3.4.3). Catalysed by formate--tetrahydrofolate ligase: J4856_02265.

Further reactions
- L-Methionine => S-Adenosyl-L-methionine. Orthophosphate + Diphosphate + S-Adenosyl-L-methionine <=> ATP + L-Methionine + H2O (R00177, EC 2.5.1.6). Catalysed by S-adenosylmethionine synthetase: metK (J4856_12165).
- 5-Methyltetrahydrofolate <=> Tetrahydrofolate. 5-Methyltetrahydrofolate + L-Homocysteine <=> Tetrahydrofolate + L-Methionine (R00946, EC 2.1.1.13). Catalysed by 5-methyltetrahydrofolate--homocysteine methyltransferase: metH (J4856_02720).
- Tetrahydrofolate <=> 5,10-Methylenetetrahydrofolate. [Protein]-S8-aminomethyldihydrolipoyllysine + Tetrahydrofolate <=> Dihydrolipoylprotein + 5,10-Methylenetetrahydrofolate + Ammonia (R04125, EC 2.1.2.10). Catalysed by glycine cleavage system T protein (aminomethyltransferase): gcvT (J4856_01740).
- 5,10-Methylenetetrahydrofolate <=> Dihydrofolate. dUMP + 5,10-Methylenetetrahydrofolate <=> Dihydrofolate + dTMP (R02101, EC 2.1.1.45). Catalysed by thymidylate synthase: J4856_02380, J4856_08360.
- Dihydrofolate <=> Tetrahydrofolate. Tetrahydrofolate + NAD+ <=> Dihydrofolate + NADH + H+ (R00936, EC 1.5.1.3). Catalysed by dihydrofolate reductase: J4856_02385.
- Dihydrofolate <=> Tetrahydrofolate. Tetrahydrofolate + NADP+ <=> Dihydrofolate + NADPH + H+ (R00939, EC 1.5.1.3). Catalysed by dihydrofolate reductase: J4856_02385.
- 5,10-Methylenetetrahydrofolate => 5-Methyltetrahydrofolate. 5-Methyltetrahydrofolate + NAD+ <=> 5,10-Methylenetetrahydrofolate + NADH + H+ (R07168, EC 1.5.1.54). Catalysed by methylenetetrahydrofolate reductase (NADH): J4856_07400.
- 5,10-Methenyltetrahydrofolate => Folinic acid. Folinic acid <=> 5,10-Methenyltetrahydrofolate + H2O (R02300, EC 2.1.2.10). Catalysed by glycine cleavage system T protein (aminomethyltransferase): gcvT.
- Folinic acid => 5,10-Methenyltetrahydrofolate. ATP + Folinic acid + H+ <=> ADP + Orthophosphate + 5,10-Methenyltetrahydrofolate (R02301, EC 6.3.3.2). Catalysed by 5-formyltetrahydrofolate cyclo-ligase: J4856_08835.
- 5,10-Methenyltetrahydrofolate <=> 5-Formiminotetrahydrofolate. 5-Formiminotetrahydrofolate + H+ <=> 5,10-Methenyltetrahydrofolate + Ammonia (R02302, EC 4.3.1.4). Catalysed by glutamate formiminotransferase / formiminotetrahydrofolate cyclodeaminase: ftcD (J4856_02145).
- 5-Formiminotetrahydrofolate <=> Tetrahydrofolate. 5-Formiminotetrahydrofolate + L-Glutamate <=> Tetrahydrofolate + N-Formimino-L-glutamate (R02287, EC 2.1.2.5). Catalysed by glutamate formiminotransferase / formiminotetrahydrofolate cyclodeaminase: ftcD.
- Folinic acid => Tetrahydrofolate. Folinic acid + L-Glutamate <=> Tetrahydrofolate + N-Formyl-L-glutamate (R03189, EC 2.1.2.5). Catalysed by glutamate formiminotransferase / formiminotetrahydrofolate cyclodeaminase: ftcD.
- 10-Formyltetrahydrofolate <=> Tetrahydrofolate. 10-Formyltetrahydrofolate + 1-(5'-Phosphoribosyl)-5-amino-4-imidazolecarboxamide <=> Tetrahydrofolate + 1-(5'-Phosphoribosyl)-5-formamido-4-imidazolecarboxamide (R04560, EC 2.1.2.3). Catalysed by phosphoribosylaminoimidazolecarboxamide formyltransferase / IMP cyclohydrolase: J4856_07220.
- Folate => Tetrahydrofolate. Tetrahydrofolate + 2 NAD+ <=> Folate + 2 NADH + 2 H+ (R00937, EC 1.5.1.3). Catalysed by dihydrofolate reductase: J4856_02385.
- Folate => Tetrahydrofolate. Tetrahydrofolate + 2 NADP+ <=> Folate + 2 NADPH + 2 H+ (R00940, EC 1.5.1.3). Catalysed by dihydrofolate reductase: J4856_02385.
- Folate <=> Dihydrofolate. Dihydrofolate + NAD+ <=> Folate + NADH + H+ (R02235, EC 1.5.1.3). Catalysed by dihydrofolate reductase: J4856_02385.
- Folate <=> Dihydrofolate. Dihydrofolate + NADP+ <=> Folate + NADPH + H+ (R02236, EC 1.5.1.3). Catalysed by dihydrofolate reductase: J4856_02385.

Other genes on the map
- gcvPA (J4856_01730): aminomethyl-transferring glycine dehydrogenase subunit GcvPA [K00282; EC 1.4.4.2]
- gcvPB (J4856_01725): aminomethyl-transferring glycine dehydrogenase subunit GcvPB [K00283; EC 1.4.4.2]
- lpdA (J4856_01720): dihydrolipoyl dehydrogenase [K00382; EC 1.8.1.4]
- gcvH (J4856_01735): glycine cleavage system H protein [K02437]

Modules complete in this genome
- C1-unit interconversion, prokaryotes (M00140)
- Glycine cleavage system (M00621)
